# Cell cycle organisation > mitosis and meiosis > chromatin condensation > condensin I complex > component CAP-D2A

Organism: Saccharum spontaneum
Source: MapMan bin assignment (PLAZA 5.0)

Genes assigned to this bin (3):
- Sspon.02G0001770-2P
- Sspon.02G0001770-1P
- Sspon.02G0001770-1A

Identifier: 13.3.1.2.1
Parent bin: Cell cycle organisation > mitosis and meiosis > chromatin condensation > condensin I complex
